# alpha-Linolenic acid metabolism - Pectobacterium quasiaquaticum
KEGG pathway pqu00592
Organism: Pectobacterium quasiaquaticum (Prokaryotes > Bacteria > Enterobacteria > Pectobacterium)
Genes are placed on KEGG's reference pathway by orthology. The organism may not use every step.
Class: Metabolism > Lipid metabolism

Reactions:
  3-Oxo-OPC8-CoA => OPC6-CoA. OPC6-CoA + Acetyl-CoA <=> CoA + 3-Oxo-OPC8-CoA (R07891, EC 2.3.1.16). Catalysed by acetyl-CoA acyltransferase: fadA (IG609_000920), fadI (IG609_006325).
  3-Oxo-OPC6-CoA => OPC4-CoA. OPC4-CoA + Acetyl-CoA <=> CoA + 3-Oxo-OPC6-CoA (R07895, EC 2.3.1.16). Catalysed by acetyl-CoA acyltransferase: fadA, fadI.
  3-Oxo-OPC4-CoA => (+)-7-Isojasmonic acid CoA. (+)-7-Isojasmonic acid CoA + Acetyl-CoA <=> CoA + 3-Oxo-OPC4-CoA (R07899, EC 2.3.1.16). Catalysed by acetyl-CoA acyltransferase: fadA, fadI.
  Phosphatidylcholine => (9Z,12Z,15Z)-Octadecatrienoic acid. Phosphatidylcholine + H2O <=> 1-Acyl-sn-glycero-3-phosphocholine + (9Z,12Z,15Z)-Octadecatrienoic acid (R07859, EC 3.1.1.4). Catalysed by phospholipase A1/A2: pldA (IG609_018790).
  Phosphatidylcholine => (9Z,12Z,15Z)-Octadecatrienoic acid. Phosphatidylcholine + H2O <=> 2-Acyl-sn-glycero-3-phosphocholine + (9Z,12Z,15Z)-Octadecatrienoic acid (R07860, EC 3.1.1.32). Catalysed by phospholipase A1/A2: pldA.
